One subsystem of EMBL GEMs Marininema halotolerans DSM 45789, a genome-scale metabolic model of Marininema halotolerans DSM 45789: 4 reactions and 1 gene.
The model file names no subsystems; reactions are grouped by the subsystem or pathway that their identifiers have in BiGG, VMH, KEGG or MetaCyc, so a group may be only a fragment of its pathway.

- H+ + Malonyl-CoA → Acetyl-CoA + CO2 in the cytosol. Malonyl-CoA Decarboxylase cytoplasmic (EC 4.1.1.9), encoded by WP_091835423.1.
- H2O + Phosphatidylethanolamine (dihexadecanoyl, n-C16:0) → 2-Acyl-sn-glycero-3-phosphoethanolamine (n-C16:0) + H+ + Hexadecanoate (n-C16:0) in the cytosol. PLIPA1E160 (EC 3.1.1.32), no gene assigned.
- H2O + Phosphatidylethanolamine (dioctadecanoyl, n-C18:0) → 2-Acyl-sn-glycero-3-phosphoethanolamine (n-C18:0) + H+ + Octadecanoate (n-C18:0) in the cytosol. PLIPA1E180 (EC 3.1.1.32), no gene assigned.
- 3 H+ + Malonyl-CoA + 2 NADPH + Octadecanoate (n-C18:0) → CO2 + CoA + H2O + 2 NADP+ + Arachidic acid in the cytosol. FAS200, no gene assigned.

Subsystem: Fatty Acid Metabolism